Regulon: BnaC08g36830D targets
Species: Brassica napus
Database: PlantRegMap
Method: promoter motif matches that lie in conserved elements or pass the FunTFBS conservation filter

Targets with a functional binding site (FunTFBS) (475):
BnaC09g33290D, BNAC06G21500D, BnaC05g28700D, BnaC03g59500D, BnaC01g01270D, BnaA01g20500D, BnaC06g29980D, BnaA10g23620D, BnaC01g29450D, BnaC01g17570D, BnaC01g27410D, BnaC06g25500D, BnaC01g25220D, BnaC02g20460D, BnaC08g20370D, BnaA08g08580D, BnaC03g73710D, BnaAnng23770D, BnaC03g73230D, BnaC02g04620D, BnaA02g15280D, BnaA02g17230D, BnaC05g19390D, BnaC08g20850D, BnaC06g32860D,
BnaA01g32200D, BnaC04g06100D, BnaA07g19540D, BnaC06g33880D, BnaA08g14900D, BnaC02g04660D, BnaC05g36600D, BnaA06g15120D, BnaA05g33220D, BnaA09g20700D, BnaA05g30860D, BnaC04g45050D, BNAC07G43060D, BnaAnng08220D, BnaC08g40740D, BnaAnng17380D, BnaA09g00840D, BnaCnng11330D, BnaA07g04230D, BnaA05g23720D, BnaCnng21880D, BnaCnng30750D, BnaC07g20120D, BnaC05g45470D, BnaC07g21370D,
BnaC09g35910D, BnaA10g13270D, BnaC09g50590D, BnaA01g34570D, BnaC05g37520D, BnaC04g38030D, BnaA10g19700D, BnaCnng11210D, BnaA01g15390D, BnaC09g26680D, BnaAnng06290D, BnaCnng07900D, BnaC04g27740D, BnaA09g19610D, BnaA06g32770D, BnaA04g02800D, BnaC04g55770D, BnaC05g20660D, BnaC05g09350D, BnaC04g41960D, BnaC04g53600D, BnaCnng76330D, BnaC07g07620D, BnaC08g43510D, BnaA05g26700D,
BnaA03g53550D, BnaC03g63310D, BnaC06g29680D, BnaC09g13450D, BnaA01g14910D, BnaA01g34730D, BnaA10g27770D, BnaCnng64530D, BnaA01g03050D, BnaC03g52550D, BnaC06g42900D, BnaA05g33310D, BnaC04g49930D, BnaA02g01570D, BnaA01g14200D, BNAC03G62430D, BnaAnng06280D, BnaA06g27730D, BnaA05g10150D, BnaC04g03060D, BnaA08g28890D, BnaA04g07550D, BnaC07g16030D, BnaA05g15260D, BnaA06g02800D,
BnaC04g31100D, BnaA10g03350D, BnaCnng05520D, BnaC03g07870D, BnaC08g38870D, BnaA01g35070D, BnaA06g40130D, BnaC03g12880D, BnaC05g22930D, BNAC03G49810D, BnaA02g09980D, BnaA03g39730D, BnaA06g32520D, BnaA06g10130D, BnaC04g46440D, BnaA02g18230D, BnaA10g03080D, BnaA10g18010D, BnaA07g12830D, BnaC06g28250D, BnaC03g01650D, BnaA03g56130D, BnaA05g04860D, BnaC03g41880D, BnaC03g03320D,
BnaC08g09590D, BnaA10g10890D, BnaC06g19890D, BnaC09g24320D, BnaC01g01180D, BnaC02g01350D, BnaC08g36400D, BnaA09g14370D, BnaC07g32970D, BnaA06g16380D, BnaA02g25610D, BnaC01g13820D, BnaC09g10540D, BnaC07g23740D, BnaCnng39660D, BnaA06g00110D, BnaC09g35040D, BnaC05g16640D, BnaA07g26220D, BnaA02g19900D, BnaC09g29420D, BnaC07g46100D, BnaA04g19600D, BnaA04g04450D, BnaC01g17580D,
BnaC09g43180D, BnaC03g13110D, BnaA05g05090D, BnaC06g04700D, BnaC03g65680D, BnaA03g52550D, BnaC07g39170D, BnaCnng03790D, BnaA07g04630D, BnaC05g26660D, BnaC05g01580D, BnaA06g06760D, BnaC09g45810D, BnaC04g25920D, BnaC01g20030D, BnaC05g01110D, BnaA10g06420D, BnaA06g07570D, BnaA06g27560D, BnaC04g45650D, BnaC01g10010D, BNAC04G48220D, BnaC09g41500D, BnaA03g55200D, BnaA10g24880D,
BnaA03g45700D, BnaC04g26730D, BnaA09g17990D, BnaA07g36140D, BNAC05G37440D, BnaC07g40180D, BnaA01g19170D, BnaA07g32610D, BnaC02g44260D, BnaC06g08120D, BnaC06g22870D, BnaC07g50620D, BnaCnng33590D, BnaA05g29860D, BnaAnng04410D, BnaAnng12110D, BnaC01g22760D, BnaC03g75930D, BnaA06g34100D, BnaA02g34210D, BnaA01g03400D, BnaA10g05180D, BnaC06g36340D, BnaC03g56810D, BnaC07g49070D,
BnaA08g16890D, BnaA09g48750D, BnaA02g25620D, BnaC01g28030D, BNAC06G05460D, BnaCnng63990D, BnaCnng52510D, BnaC07g02610D, BNACNNG22050D, BNAA08G01890D, BNAC09G23040D, BnaA03g21810D, BnaC03g12100D, BnaC06g01250D, BnaA02g29450D, BnaA09g29080D, BnaC05g28520D, BnaC09g09790D, BnaC09g19360D, BnaC06g29670D, BnaC09g00220D, BnaA03g49050D, BnaA03g11180D, BnaC06g31170D, BnaC06g18780D,
BnaC05g37640D, BnaA06g26510D, BnaC03g56640D, BnaA10g27450D, BnaC09g10550D, BnaCnng21200D, BnaC04g47360D, BnaA07g38930D, BnaA06g16120D, BnaA01g36990D, BnaC01g40080D, BnaC06g29690D, BnaC07g04140D, BnaCnng55400D, BnaC05g25420D, BnaC04g45060D, BnaC09g13740D, BnaA08g16880D, BnaCnng28680D, BnaC08g27710D, BnaA01g11960D, BnaA09g44350D, BnaA10g19620D, BnaC06g29650D, BnaC01g07540D,
BnaC05g35560D, BnaA09g09020D, BnaA09g23120D, BnaA10g21240D, BnaC05g05630D, BnaA02g26600D, BnaCnng50650D, BnaA01g08460D, BnaC07g32770D, BnaC06g29660D, BnaC02g05420D, BnaA03g03630D, BnaC01g33510D, BnaA10g05770D, BnaC09g39740D, BnaAnng20180D, BnaA04g06080D, BnaC01g21660D, BnaA07g05790D, BnaA08g08470D, BnaC05g06090D, BnaCnng69370D, BnaC03g06600D, BnaUnng01300D, BnaC06g37300D,
BnaA07g30450D, BnaC01g28020D, BnaC09g26670D, BnaC06g14980D, BnaA08g25200D, BnaC06g38290D, BnaA04g21800D, BnaC02g05140D, BnaCnng24900D, BnaC08g16680D, BnaA07g27710D, BnaC07g32980D, BnaCnng34680D, BnaA08g10990D, BnaA03g02800D, BnaA03g46990D, BnaC05g46090D, BnaA08g23820D, BnaA03g01310D, BnaC03g03450D, BnaAnng16380D, BnaC03g03440D, BnaA03g35090D, BnaCnng05530D, BnaC01g22750D,
BnaC09g21440D, BnaC03g50810D, BnaA02g28080D, BnaC08g27310D, BnaA09g52190D, BnaA05g36050D, BnaC08g43010D, BnaC04g11530D, BNAA10G25700D, BnaA01g06270D, BNAC03G38210D, BnaA04g13490D, BnaCnng53220D, BnaC02g15580D, BnaAnng26110D, BnaA06g32750D, BnaC05g35570D, BnaC09g20380D, BnaC08g13450D, BnaC02g02700D, BnaC03g11770D, BnaC04g24800D, BnaA06g14600D, BnaA07g27690D, BnaAnng01240D,
BnaC07g14910D, BnaA04g22840D, BnaC03g06610D, BnaA06g32530D, BnaC08g37830D, BnaA01g18920D, BnaC08g46980D, BnaCnng06290D, BnaC02g32870D, BnaA05g26690D, BnaC03g05740D, BnaA05g04890D, BnaA08g10950D, BnaC03g66000D, BnaA06g17280D, BnaA09g19620D, BnaC03g08990D, BnaA07g20520D, BNAC09G36810D, BnaC04g43020D, BnaC01g31790D, BnaCnng05980D, BnaA08g19710D, BnaC05g43490D, BnaA05g15780D,
BNAA06G01870D, BnaC01g20660D, BnaA04g00160D, BnaC01g04740D, BnaC03g21970D, BnaA01g03470D, BnaC01g25780D, BnaCnng00390D, BnaA04g18810D, BnaA02g04260D, BnaA09g09010D, BnaCnng10610D, BnaC01g17900D, BnaC01g37370D, BnaC07g23720D, BnaA09g46080D, BnaA02g19550D, BnaC05g26670D, BnaC02g23640D, BnaA01g16470D, BnaCnng52100D, BNAC09G40560D, BnaCnng61700D, BnaA03g10540D, BnaC02g34840D,
BnaA04g21330D, BnaA06g00120D, BnaC07g04970D, BnaA09g24480D, BnaC05g16100D, BnaA04g24420D, BnaC03g00060D, BnaA06g25520D, BnaA05g37480D, BnaA09g42780D, BnaC03g68660D, BnaC09g34350D, BnaC09g41230D, BnaC01g07380D, BnaA01g00830D, BnaA10g13100D, BnaC05g11750D, BnaA07g09190D, BnaC01g19660D, BnaCnng25170D, BnaA03g10420D, BnaC08g38860D, BnaA08g19330D, BnaCnng29070D, BnaC05g43460D,
BnaC08g40680D, BnaA09g18450D, BnaC07g18550D, BnaA06g10570D, BnaA09g40160D, BnaCnng01450D, BnaC05g08690D, BnaA03g01320D, BnaA09g48710D, BnaC03g68650D, BnaA07g27480D, BnaC06g07580D, BnaA08g23840D, BnaA03g02930D, BnaA06g16390D, BnaAnng10120D, BnaC03g04330D, BnaA04g12680D, BNAA03G08100D, BnaA03g53850D, BnaA05g35870D, BnaC06g29640D, BnaC01g28610D, BnaA07g04010D, BnaAnng05730D,
BnaA02g35830D, BnaCnng52290D, BnaA07g32820D, BnaC07g49060D, BnaC03g17820D, BnaA06g08090D, BnaC03g41890D, BnaA06g34430D, BnaA10g06760D, BnaA04g15260D, BnaA03g32560D, BnaA06g17130D, BnaC08g15310D, BnaC04g45040D, BnaA01g00270D, BnaC06g38320D, BnaA10g24870D, BnaC03g57070D, BnaA10g15690D, BnaA03g54710D, BnaA08g27100D, BnaA08g27120D, BnaA06g07040D, BnaA09g36180D, BnaC01g18350D,
BnaA10g13510D, BnaC07g29260D, BNAA01G06130D, BnaC07g05020D, BnaC02g15050D, BnaA06g24320D, BnaA03g41690D, BnaC06g37050D, BnaC08g16700D, BnaA10g03530D, BnaC01g21670D, BnaC09g43290D, BnaA03g09590D, BnaA03g58110D, BnaCnng49030D, BnaA01g16910D, BnaC05g39220D, BnaA05g06940D, BnaA04g21340D, BnaA01g18930D, BNAA06G10550D, BnaC04g11520D, BnaC02g05430D, BnaAnng39960D, BnaC02g24440D
